Organism: Chryseobacterium nematophagum. Proteins placed by automatic annotation (unreviewed entries).

Sub-pathway: 7,8-diaminononanoate from 8-amino-7-oxononanoate (SAM route)
Step 1 of 1: adenosylmethionine--8-amino-7-oxononanoate transaminase (EC 2.6.1.62). Genes: bioA (D1632_11295, A0A3M7LF75)
  (8S)-8-amino-7-oxononanoate + S-adenosyl-L-methionine = S-adenosyl-4-methylsulfanyl-2-oxobutanoate + (7R,8S)-7,8-diammoniononanoate [RHEA:16861]

Sub-pathway: biotin from 7,8-diaminononanoate
Step 1 of 2: dethiobiotin synthase (EC 6.3.3.3). Genes: bioD (D1632_11285, A0A3M7LDT1)
  (7R,8S)-7,8-diammoniononanoate + CO2 + ATP = (4R,5S)-dethiobiotin + ADP + phosphate + 3 H(+) [RHEA:15805]
  (7R,8S)-8-amino-7-(carboxyamino)nonanoate + ATP = (4R,5S)-dethiobiotin + ADP + phosphate + H(+) [RHEA:63684]
Step 2 of 2: biotin synthase (EC 2.8.1.6). Genes: bioB (D1632_11290, A0A3M7LBM1)
  (4R,5S)-dethiobiotin + (sulfur carrier)-SH + 2 reduced [2Fe-2S]-[ferredoxin] + 2 S-adenosyl-L-methionine = (sulfur carrier)-H + biotin + 2 5'-deoxyadenosine + 2 L-methionine + 2 oxidized [2Fe-2S]-[ferredoxin] [RHEA:22060]

Pathway: biotin biosynthesis (cofactor biosynthesis) in Chryseobacterium nematophagum.
